One subsystem of Hypericibacter-adhaerens (paromita98/RECONSTRUCTION-OF-GENOME-SCALE-METABOLIC-MODEL), a genome-scale metabolic model of Hypericibacter adhaerens: 30 reactions and 8 genes.

reaction | equation | compartment | EC | gene rule | PMID
Adenosine 5'-monophosphate phosphohydrolase | H2O + AMP => Phosphate + Adenosine | cytosol | 3.1.3.5 | - | -
Adenosine aminohydrolase | H2O + H+ + Adenosine => NH3 + Inosine | cytosol | 3.5.4.4 | - | -
inosine:phosphate alpha-D-ribosyltransferase | Phosphate + Inosine <=> Ribose 1-phosphate + HYXN | cytosol | 2.4.2.1 | - | -
hypoxanthine:NAD+ oxidoreductase | H2O + NAD + HYXN <=> H+ + NADH + XAN | cytosol | 1.17.1.4, 1.1.1.204 | NZ_CP042582_1_1151240_1148940 or NZ_CP042582_1_1694357_1692051 or NZ_CP042582_1_2359249_2361531 or NZ_CP042582_1_2788819_2791149 or NZ_CP042582_1_2986664_2988814 or NZ_CP042582_1_3311165_3313336 or NZ_CP042582_1_3789757_3791976 or NZ_CP042582_1_5147440_5145137 | -
xanthine:NAD+ oxidoreductase | H2O + NAD + XAN <=> H+ + NADH + Urate | cytosol | 1.17.1.4, 1.1.1.204 | NZ_CP042582_1_1151240_1148940 or NZ_CP042582_1_1694357_1692051 or NZ_CP042582_1_2359249_2361531 or NZ_CP042582_1_2788819_2791149 or NZ_CP042582_1_2986664_2988814 or NZ_CP042582_1_3311165_3313336 or NZ_CP042582_1_3789757_3791976 or NZ_CP042582_1_5147440_5145137 | -
Deoxyinosine:orthophosphate ribosyltransferase | Phosphate + Deoxyinosine <=> HYXN + deoxyribose-1-phosphate | cytosol | 2.4.2.1 | - | -
Deoxyguanosine:orthophosphate ribosyltransferase | Phosphate + Deoxyguanosine <=> Guanine + deoxyribose-1-phosphate | cytosol | 2.4.2.1 | - | -
guanosine:phosphate alpha-D-ribosyltransferase | Phosphate + Guanosine <=> Ribose 1-phosphate + Guanine | cytosol | 2.4.2.1 | - | -
Adenosine:phosphate alpha-D-ribosyltransferase | Phosphate + Adenosine <=> Adenine + Ribose 1-phosphate | cytosol | 2.4.2.1 | - | -
Deoxyadenosine:orthophosphate ribosyltransferase | Phosphate + Deoxyadenosine <=> Adenine + deoxyribose-1-phosphate | cytosol | 2.4.2.1 | - | -
deoxyuridine:orthophosphate 2-deoxy-D-ribosyltransferase | Phosphate + Deoxyuridine <=> Uracil + deoxyribose-1-phosphate | cytosol | 2.4.2.1 | - | -
purine-nucleoside:phosphate ribosyltransferase | Phosphate + Nebularine <=> Ribose 1-phosphate + Purine | cytosol | 2.4.2.1 | - | -
Cytidine-5'-monophosphate phosphohydrolase | H2O + CMP => Phosphate + Cytidine | cytosol | 3.1.3.5 | - | -
Uridine 5'-monophosphate phosphohydrolase | H2O + UMP => Phosphate + Uridine | cytosol | 3.1.3.5 | - | -
Inosine 5'-monophosphate phosphohydrolase | H2O + IMP => Phosphate + Inosine | cytosol | 3.1.3.5 | - | -
Guanosine 5'-monophosphate phosphohydrolase | H2O + GMP => Phosphate + Guanosine | cytosol | 3.1.3.5 | - | -
Thymidylate 5'-phosphohydrolase | H2O + dTMP => Phosphate + Thymidine | cytosol | 3.1.3.5 | - | -
2'-Deoxycytidine 5'-monophosphate phosphohydrolase | H2O + dCMP => Phosphate + Deoxycytidine | cytosol | 3.1.3.5 | - | -
2'-Deoxyguanosine 5'-monophosphate phosphohydrolase | H2O + dGMP => Phosphate + Deoxyguanosine | cytosol | 3.1.3.5 | - | -
2'-Deoxyadenosine 5'-monophosphate phosphohydrolase | H2O + dAMP => Phosphate + Deoxyadenosine | cytosol | 3.1.3.5 | - | -
Deoxyadenosine aminohydrolase | H2O + H+ + Deoxyadenosine => NH3 + Deoxyinosine | cytosol | 3.5.4.4 | - | -
2'-Deoxyuridine 5'-monophosphate phosphohydrolase | H2O + dUMP => Phosphate + Deoxyuridine | cytosol | 3.1.3.5 | - | -
Nicotinamide ribonucleotide phosphohydrolase | H2O + Nicotinamide ribonucleotide => Phosphate + N-Ribosylnicotinamide | cytosol | 3.1.3.5 | - | -
N-Ribosylnicotinamide:orthophosphate ribosyltransferase | Phosphate + N-Ribosylnicotinamide => H+ + Nicotinamide + Ribose 1-phosphate | cytosol | 2.4.2.1 | - | -
Xanthosine 5'-phosphate phosphohydrolase | H2O + XMP => Phosphate + Xanthosine | cytosol | 3.1.3.5 | - | -
Xanthosine:orthophosphate ribosyltransferase | Phosphate + Xanthosine => Ribose 1-phosphate + XAN | cytosol | 2.4.2.1 | - | -
Nicotinate D-ribonucleotide phosphohydrolase | H2O + Nicotinate ribonucleotide => Phosphate + Nicotinate D-ribonucleoside | cytosol | 3.1.3.5 | - | -
Nicotinate D-ribonucleoside:orthophosphate ribosyltransferase | Phosphate + Nicotinate D-ribonucleoside => H+ + Ribose 1-phosphate + Niacin | cytosol | 2.4.2.1 | - | -
5'-ribonucleotide phosphohydrolase | H2O + 5'-Ribonucleotide => Phosphate + H+ + Ribonucleoside | cytosol | 3.1.3.5 | - | -
5'-nucleotidase (dIMP) | H2O + dIMP => Phosphate + Deoxyinosine | cytosol | 3.1.3.5 | - | -

Subsystem: adenosine nucleotides degradation II